Organism: Zoysia pacifica
Source: PlantRegMap
Method: promoter motif matches that lie in conserved elements or pass the FunTFBS conservation filter

Targets with a functional binding site (FunTFBS) (53):
Zpz_sc01884.1.g00140.1.sm.mkhc, Zpz_sc01754.1.g00030.1.sm.mkhc, Zpz_sc01690.1.g00020.1.sm.mk, Zpz_sc01882.1.g00100.1.sm.mkhc, Zpz_sc01409.1.g00100.1.es.mkhc, Zpz_sc00264.1.g00220.1.am.mkhc, Zpz_sc00271.1.g00130.1.sm.mkhc, Zpz_sc00030.1.g00910.1.sm.mk, Zpz_sc00006.1.g00110.1.am.mk, Zpz_sc00001.1.g00250.1.am.mkhc, Zpz_sc00288.1.g00210.1.am.mk, Zpz_sc02349.1.g00030.1.sm.mk, Zpz_sc01837.1.g00090.1.sm.mk, Zpz_sc00145.1.g00370.1.sm.mkhc, Zpz_sc01422.1.g00120.1.sm.mkhc, Zpz_sc01301.1.g00090.1.sm.mkhc, Zpz_sc04526.1.g00030.1.am.mk, Zpz_sc00584.1.g00370.1.sm.mk, Zpz_sc00418.1.g00150.1.sm.mkhc, Zpz_sc00389.1.g00270.1.am.mk, Zpz_sc00014.1.g00700.1.sm.mkhc, Zpz_sc00418.1.g00160.1.sm.mkhc, Zpz_sc00036.1.g00660.1.sm.mk, Zpz_sc02075.1.g00080.1.sm.mk, Zpz_sc01119.1.g00150.1.am.mk,
Zpz_sc00569.1.g00400.1.am.mkhc, Zpz_sc00461.1.g00130.1.sm.mkhc, Zpz_sc00411.1.g00330.1.am.mk, Zpz_sc00036.1.g00910.1.am.mk, Zpz_sc02779.1.g00020.1.sm.mk, Zpz_sc00484.1.g00080.1.sm.mk, Zpz_sc01860.1.g00140.1.am.mk, Zpz_sc03250.1.g00040.1.am.mk, Zpz_sc00001.1.g02100.1.am.mk, Zpz_sc00032.1.g00340.1.am.mk, Zpz_sc00001.1.g00240.1.am.mkhc, Zpz_sc00104.1.g00510.1.sm.mk, Zpz_sc01882.1.g00090.1.am.mkhc, Zpz_sc01115.1.g00070.1.am.mkhc, Zpz_sc00104.1.g00300.1.sm.mk, Zpz_sc00995.1.g00220.1.sm.mk, Zpz_sc00192.1.g00180.1.am.mk, Zpz_sc01843.1.g00120.1.sm.mkhc, Zpz_sc00091.1.g00720.1.sm.mkhc, Zpz_sc00176.1.g00110.1.am.mk, Zpz_sc00375.1.g00440.1.sm.mk, Zpz_sc00584.1.g00380.1.sm.mk, Zpz_sc00036.1.g00920.1.am.mk, Zpz_sc00023.1.g00120.1.am.mk, Zpz_sc00848.1.g00020.1.am.mk,
Zpz_sc01248.1.g00250.1.sm.mk, Zpz_sc01919.1.g00020.1.sm.mk, Zpz_sc00196.1.g00560.1.am.mk

Targets with a motif in a conserved element (275):
Zpz_sc00733.1.g00190.1.am.mk, Zpz_sc00206.1.g00540.1.am.mk, Zpz_sc00060.1.g00030.1.sm.mkhc, Zpz_sc00957.1.g00260.1.am.mk, Zpz_sc00633.1.g00280.1.am.mk, Zpz_sc00384.1.g00200.1.sm.mkhc, Zpz_sc00123.1.g00340.1.sm.mk, Zpz_sc02144.1.g00140.1.sm.mk, Zpz_sc03231.1.g00050.1.sm.mk, Zpz_sc00904.1.g00110.1.am.mk, Zpz_sc00515.1.g00020.1.am.mk, Zpz_sc00026.1.g00740.1.am.mk, Zpz_sc02388.1.g00070.1.sm.mkhc, Zpz_sc00865.1.g00080.1.sm.mkhc, Zpz_sc00121.1.g00420.1.sm.mk, Zpz_sc02181.1.g00140.1.sm.mkhc, Zpz_sc03050.1.g00030.1.sm.mkhc, Zpz_sc00001.1.g01430.1.am.mk, Zpz_sc02448.1.g00100.1.sm.mk, Zpz_sc02688.1.g00130.1.am.mk, Zpz_sc00097.1.g00330.1.am.mk, Zpz_sc01216.1.g00090.1.sm.mkhc, Zpz_sc02668.1.g00020.1.es.mkhc, Zpz_sc01939.1.g00160.1.sm.mk, Zpz_sc02028.1.g00060.1.am.mkhc,
Zpz_sc01515.1.g00100.1.sm.mkhc, Zpz_sc00263.1.g00180.1.am.mk, Zpz_sc04652.1.g00020.1.sm.mkhc, Zpz_sc00157.1.g00710.1.sm.mk, Zpz_sc00104.1.g00150.1.am.mk, Zpz_sc00003.1.g00010.1.sm.mk, Zpz_sc00719.1.g00140.1.sm.mkhc, Zpz_sc01485.1.g00090.1.sm.mk, Zpz_sc00157.1.g00610.1.sm.mk, Zpz_sc01717.1.g00160.1.am.mk, Zpz_sc00344.1.g00290.1.sm.mkhc, Zpz_sc00614.1.g00160.1.am.mk, Zpz_sc00994.1.g00120.1.sm.mk, Zpz_sc01709.1.g00060.1.sm.mkhc, Zpz_sc00377.1.g00180.1.sm.mkhc, Zpz_sc00950.1.g00230.1.sm.mkhc, Zpz_sc00896.1.g00060.1.sm.mkhc, Zpz_sc01843.1.g00040.1.am.mk, Zpz_sc01822.1.g00040.1.am.mk, Zpz_sc01405.1.g00070.1.sm.mkhc, Zpz_sc02489.1.g00080.1.am.mk, Zpz_sc01531.1.g00070.1.am.mk, Zpz_sc02882.1.g00030.1.sm.mk, Zpz_sc00143.1.g00550.1.sm.mk, Zpz_sc03655.1.g00010.1.sm.mkhc,
Zpz_sc01253.1.g00190.1.sm.mkhc, Zpz_sc01709.1.g00070.1.sm.mkhc, Zpz_sc00050.1.g00970.1.sm.mkhc, Zpz_sc04043.1.g00020.1.sm.mk, Zpz_sc00900.1.g00260.1.sm.mkhc, Zpz_sc00078.1.g00150.1.sm.mkhc, Zpz_sc00183.1.g00320.1.am.mk, Zpz_sc00684.1.g00140.1.am.mk, Zpz_sc00127.1.g00680.1.am.mk, Zpz_sc00279.1.g00560.1.sm.mk, Zpz_sc00146.1.g00560.1.sm.mk, Zpz_sc00001.1.g01440.1.am.mk, Zpz_sc03402.1.g00080.1.am.mk, Zpz_sc00414.1.g00110.1.am.mk, Zpz_sc03072.1.g00080.1.am.mk, Zpz_sc04860.1.g00010.1.am.mk, Zpz_sc00121.1.g00120.1.sm.mk, Zpz_sc00518.1.g00320.1.sm.mkhc, Zpz_sc03705.1.g00010.1.sm.mk, Zpz_sc00060.1.g00790.1.sm.mkhc, Zpz_sc01838.1.g00040.1.am.mk, Zpz_sc00279.1.g00170.1.sm.mk, Zpz_sc00771.1.g00030.1.am.mk, Zpz_sc01003.1.g00010.1.sm.mk, Zpz_sc02312.1.g00030.1.sm.mk,
Zpz_sc00795.1.g00040.1.am.mk, Zpz_sc00344.1.g00430.1.am.mk, Zpz_sc00801.1.g00080.1.am.mk, Zpz_sc00361.1.g00370.1.sm.mkhc, Zpz_sc02689.1.g00040.1.am.mk, Zpz_sc01128.1.g00130.1.sm.mk, Zpz_sc00498.1.g00100.1.sm.mkhc, Zpz_sc00047.1.g00570.1.am.mk, Zpz_sc02493.1.g00050.1.sm.mkhc, Zpz_sc00161.1.g00600.1.am.mk, Zpz_sc01202.1.g00200.1.sm.mk, Zpz_sc00194.1.g00290.1.am.mk, Zpz_sc00279.1.g00180.1.sm.mk, Zpz_sc00031.1.g01040.1.sm.mkhc, Zpz_sc00605.1.g00130.1.sm.mk, Zpz_sc00124.1.g00560.1.sm.mkhc, Zpz_sc01645.1.g00110.1.sm.mk, Zpz_sc00593.1.g00020.1.sm.mk, Zpz_sc00033.1.g00650.1.sm.mkhc, Zpz_sc01410.1.g00030.1.sm.mk, Zpz_sc00234.1.g00570.1.sm.mkhc, Zpz_sc00150.1.g00250.1.am.mk, Zpz_sc00192.1.g00110.1.sm.mkhc, Zpz_sc00001.1.g02550.1.sm.mkhc, Zpz_sc03376.1.g00060.1.sm.mkhc,
Zpz_sc00104.1.g00530.1.sm.mkhc, Zpz_sc00900.1.g00250.1.sm.mkhc, Zpz_sc01211.1.g00200.1.sm.mkhc, Zpz_sc04471.1.g00030.1.am.mkhc, Zpz_sc03467.1.g00020.1.sm.mkhc, Zpz_sc01068.1.g00070.1.am.mk, Zpz_sc01220.1.g00220.1.sm.mkhc, Zpz_sc00013.1.g00570.1.am.mk, Zpz_sc00045.1.g00130.1.am.mk, Zpz_sc00839.1.g00090.1.sm.mk, Zpz_sc03590.1.g00060.1.sm.mkhc, Zpz_sc02146.1.g00050.1.am.mkhc, Zpz_sc00189.1.g00230.1.sm.mk, Zpz_sc03283.1.g00040.1.am.mk, Zpz_sc02386.1.g00040.1.sm.mkhc, Zpz_sc00361.1.g00360.1.sm.mk, Zpz_sc00423.1.g00310.1.sm.mk, Zpz_sc00237.1.g00570.1.am.mk, Zpz_sc01328.1.g00030.1.am.mk, Zpz_sc01217.1.g00070.1.am.mk, Zpz_sc00109.1.g00700.1.am.mk, Zpz_sc04672.1.g00010.1.am.mk, Zpz_sc00039.1.g00840.1.sm.mk, Zpz_sc00084.1.g00480.1.sm.mkhc, Zpz_sc00398.1.g00290.1.sm.mk,
Zpz_sc00058.1.g00160.1.am.mk, Zpz_sc00157.1.g00300.1.sm.mk, Zpz_sc00277.1.g00390.1.sm.mkhc, Zpz_sc03263.1.g00070.1.sm.mkhc, Zpz_sc00445.1.g00150.1.sm.mkhc, Zpz_sc00652.1.g00250.1.am.mk, Zpz_sc03529.1.g00030.1.sm.mk, Zpz_sc04302.1.g00020.1.sm.mk, Zpz_sc01708.1.g00070.1.sm.mkhc, Zpz_sc01516.1.g00020.1.sm.mk, Zpz_sc00897.1.g00130.1.sm.mk, Zpz_sc02156.1.g00110.1.sm.mkhc, Zpz_sc00440.1.g00250.1.am.mk, Zpz_sc04164.1.g00010.1.sm.mkhc, Zpz_sc02890.1.g00060.1.sm.mkhc, Zpz_sc01993.1.g00050.1.sm.mkhc, Zpz_sc02416.1.g00070.1.am.mkhc, Zpz_sc00058.1.g00150.1.am.mk, Zpz_sc00666.1.g00170.1.am.mk, Zpz_sc00165.1.g00460.1.sm.mk, Zpz_sc02431.1.g00090.1.am.mk, Zpz_sc00351.1.g00400.1.am.mk, Zpz_sc00652.1.g00260.1.am.mk, Zpz_sc00304.1.g00090.1.sm.mkhc, Zpz_sc00957.1.g00250.1.sm.mk,
Zpz_sc01500.1.g00050.1.sm.mkhc, Zpz_sc00483.1.g00250.1.am.mk, Zpz_sc00643.1.g00050.1.am.mk, Zpz_sc01198.1.g00160.1.am.mk, Zpz_sc04672.1.g00020.1.am.mk, Zpz_sc01350.1.g00030.1.am.mk, Zpz_sc00303.1.g00100.1.am.mk, Zpz_sc00267.1.g00390.1.sm.mkhc, Zpz_sc02102.1.g00140.1.am.mk, Zpz_sc02146.1.g00030.1.sm.mkhc, Zpz_sc01150.1.g00020.1.am.mk, Zpz_sc00263.1.g00020.1.am.mk, Zpz_sc00294.1.g00310.1.am.mkhc, Zpz_sc03789.1.g00020.1.sm.mk, Zpz_sc00293.1.g00050.1.sm.mk, Zpz_sc01602.1.g00050.1.am.mkhc, Zpz_sc01084.1.g00070.1.am.mk, Zpz_sc02108.1.g00050.1.am.mkhc, Zpz_sc01146.1.g00120.1.am.mkhc, Zpz_sc02699.1.g00030.1.sm.mkhc, Zpz_sc01198.1.g00170.1.sm.mkhc, Zpz_sc00403.1.g00010.1.sm.mkhc, Zpz_sc00876.1.g00020.1.sm.mkhc, Zpz_sc00164.1.g00190.1.sm.mkhc, Zpz_sc00861.1.g00070.1.sm.mkhc,
Zpz_sc00957.1.g00240.1.sm.mkhc, Zpz_sc02735.1.g00080.1.es.mkhc, Zpz_sc01410.1.g00040.1.am.mk, Zpz_sc00119.1.g00300.1.sm.mkhc, Zpz_sc00039.1.g00850.1.am.mk, Zpz_sc00143.1.g00560.1.sm.mk, Zpz_sc00145.1.g00250.1.sm.mkhc, Zpz_sc00121.1.g00130.1.am.mkhc, Zpz_sc00382.1.g00420.1.sm.mkhc, Zpz_sc01094.1.g00070.1.am.mk, Zpz_sc02421.1.g00080.1.sm.mkhc, Zpz_sc00210.1.g00260.1.am.mkhc, Zpz_sc03075.1.g00110.1.sm.mkhc, Zpz_sc00275.1.g00330.1.sm.mk, Zpz_sc00529.1.g00330.1.am.mk, Zpz_sc00684.1.g00130.1.am.mk, Zpz_sc01161.1.g00100.1.sm.mk, Zpz_sc01106.1.g00130.1.sm.mkhc, Zpz_sc00517.1.g00080.1.am.mk, Zpz_sc01642.1.g00150.1.sm.mkhc, Zpz_sc00438.1.g00040.1.am.mkhc, Zpz_sc00665.1.g00280.1.sm.mkhc, Zpz_sc00164.1.g00510.1.am.mk, Zpz_sc00417.1.g00030.1.am.mk, Zpz_sc00511.1.g00180.1.sm.mk,
Zpz_sc00011.1.g00150.1.sm.mkhc, Zpz_sc00311.1.g00020.1.am.mk, Zpz_sc00712.1.g00250.1.am.mk, Zpz_sc03349.1.g00020.1.am.mk, Zpz_sc01502.1.g00120.1.am.mk, Zpz_sc01932.1.g00020.1.am.mk, Zpz_sc03111.1.g00080.1.sm.mk, Zpz_sc01412.1.g00060.1.sm.mkhc, Zpz_sc00587.1.g00150.1.am.mkhc, Zpz_sc01905.1.g00050.1.am.mkhc, Zpz_sc03075.1.g00120.1.sm.mk, Zpz_sc02102.1.g00150.1.sm.mkhc, Zpz_sc04145.1.g00060.1.am.mk, Zpz_sc00063.1.g00060.1.es.mkhc, Zpz_sc02421.1.g00090.1.am.mk, Zpz_sc00124.1.g00550.1.sm.mk, Zpz_sc01443.1.g00130.1.sm.mk, Zpz_sc00970.1.g00170.1.sm.mkhc, Zpz_sc00016.1.g00650.1.am.mkhc, Zpz_sc01439.1.g00040.1.sm.mkhc, Zpz_sc00363.1.g00050.1.sm.mk, Zpz_sc02072.1.g00080.1.sm.mkhc, Zpz_sc00530.1.g00040.1.am.mk, Zpz_sc00034.1.g00730.1.sm.mkhc, Zpz_sc02495.1.g00070.1.sm.mk,
Zpz_sc00294.1.g00320.1.sm.mk, Zpz_sc00356.1.g00020.1.sm.mkhc, Zpz_sc01146.1.g00130.1.sm.mkhc, Zpz_sc03837.1.g00030.1.sm.mk, Zpz_sc01539.1.g00130.1.sm.mk, Zpz_sc00327.1.g00020.1.am.mk, Zpz_sc00418.1.g00200.1.am.mkhc, Zpz_sc02013.1.g00130.1.sm.mk, Zpz_sc00423.1.g00300.1.sm.mk, Zpz_sc00279.1.g00070.1.am.mk, Zpz_sc00141.1.g00340.1.sm.mk, Zpz_sc00186.1.g00270.1.am.mk, Zpz_sc00609.1.g00120.1.sm.mkhc, Zpz_sc03034.1.g00010.1.sm.mk, Zpz_sc00021.1.g00580.1.am.mk, Zpz_sc04164.1.g00020.1.am.mk, Zpz_sc02073.1.g00080.1.sm.mkhc, Zpz_sc01088.1.g00210.1.sm.mkhc, Zpz_sc00069.1.g00080.1.es.mkhc, Zpz_sc00904.1.g00100.1.sm.mkhc, Zpz_sc02448.1.g00080.1.am.mk, Zpz_sc04902.1.g00020.1.sm.mkhc, Zpz_sc01095.1.g00060.1.sm.mkhc, Zpz_sc01866.1.g00050.1.am.mk, Zpz_sc03004.1.g00090.1.am.mk,
Zpz_sc01125.1.g00010.1.am.mk, Zpz_sc00437.1.g00220.1.am.mk, Zpz_sc00240.1.g00250.1.am.mk, Zpz_sc00033.1.g00640.1.am.mk, Zpz_sc01680.1.g00160.1.am.mk, Zpz_sc00471.1.g00030.1.am.mkhc, Zpz_sc01129.1.g00150.1.am.mk, Zpz_sc01759.1.g00080.1.am.mk, Zpz_sc02059.1.g00010.1.sm.mkhc, Zpz_sc01939.1.g00150.1.sm.mkhc, Zpz_sc00444.1.g00180.1.am.mk, Zpz_sc02644.1.g00060.1.am.mk, Zpz_sc01578.1.g00090.1.sm.mk, Zpz_sc01153.1.g00110.1.am.mk, Zpz_sc00012.1.g00260.1.am.mk, Zpz_sc00885.1.g00110.1.sm.mk, Zpz_sc02183.1.g00010.1.sm.mkhc, Zpz_sc03236.1.g00050.1.sm.mk, Zpz_sc00004.1.g01330.1.sm.mk, Zpz_sc00074.1.g00260.1.am.mk, Zpz_sc00972.1.g00040.1.sm.mk, Zpz_sc00227.1.g00230.1.am.mkhc, Zpz_sc00322.1.g00440.1.sm.mkhc, Zpz_sc00379.1.g00050.1.am.mk, Zpz_sc02648.1.g00100.1.am.mk

Regulon: Zpz_sc01682.1.g00020.1.sm.mkhc targets
